One subsystem of 283686.18 (emmamglass/ProbioticsAndWomensHealth), a genome-scale metabolic model of Kosakonia radicincitans: 14 reactions and 14 genes.
The model file names no subsystems; reactions are grouped by the subsystem or pathway that their identifiers have in BiGG, VMH, KEGG or MetaCyc, so a group may be only a fragment of its pathway.
Gene identifiers with a prefix, such as kor:AWR26_20845, appear to be sequence matches in KEGG and can belong to other species.

reaction | equation | compartment | EC | gene rule | PMID
6-Methylthiopurine 5'-Monophosphate Ribonucleotide:Diphosphate Phospho-D-Ribosyltransferase | 6-Methylmercaptopurine + PRPP <-> 6-Methylthioinosine-5'-monophosphate + PPi + H+ | cytosol | 2.4.2.8 | kor:AWR26_20845 | -
6-Thioinosine 5'-Monophosphate:Diphosphate Phospho-D-Ribosyltransferase | Mercaptopurine + PRPP <-> 6-Thioinosine 5'-monophosphate + PPi + H+ | cytosol | 2.4.2.8 | kor:AWR26_20845 | -
6-thioinosine 5'-monophosphate:NAD+ oxidoreductase | H2O + NAD + 6-Thioinosine 5'-monophosphate <-> 6-Thioxanthine 5'-monophosphate + NADH + H+ | cytosol | 1.1.1.205 | cbla:CBLAS_0458 or enr:H650_08330 | -
6-Thioxanthine 5'-Monophosphate:L-Glutamine Amido-Ligase (Amp-Forming) | H2O + ATP + L-Glutamine + 6-Thioxanthine 5'-monophosphate <-> 6-Thioguanosine monophosphate + PPi + AMP + L-Glutamate + 3 H+ | cytosol | 6.3.5.2 | krd:A3780_13165 or krd:A3780_17080 | -
6-Thioguanosine Monophosphate:Diphosphate Phospho-D-Ribosyltransferase | Thioguanine + PRPP <-> 6-Thioguanosine monophosphate + PPi + H+ | cytosol | 2.4.2.8 | kor:AWR26_20845 | -
5'-deoxy-5-fluorocytidine aminohydrolase | 5'-Deoxy-5-fluorocytidine + H2O + H+ <-> Doxifluridine + NH3 | cytosol | 3.5.4.5 | dau:Daud_2046 or kor:AWR26_08515 | -
5'-deoxy-5-fluorouridine:phosphate deoxy-alpha-D-ribosyltransferase | 5-FU + 5-Deoxyribose-1-phosphate -> Phosphate + Doxifluridine | cytosol | 2.4.2.4 | krd:A3780_02265 | -
5-fluorodeoxyuridine:phosphate deoxy-alpha-D-ribosyltransferase | deoxyribose-1-phosphate + 5-FU -> Floxuridine + Phosphate | cytosol | 2.4.2.4 | krd:A3780_02265 | -
ATP:5-fluorodeoxyuridine 5'-phosphotransferase | Floxuridine + ATP <-> 5-Fluorodeoxyuridine monophosphate + ADP + H+ | cytosol | 2.7.1.21 | kor:AWR26_11700 | -
acetyl-CoA:acetylhydrazine N-acetyltransferase | Acetylhydrazine + Acetyl-CoA -> Diacetylhydrazine + CoA | cytosol | 2.3.1.5 | mavi:RC58_16695 | -
acetyl-CoA: isoniazid N-acetyltransferase | Isoniazid + Acetyl-CoA -> N-Acetylisoniazid + CoA | cytosol | 2.3.1.5 | mavi:RC58_16695 | -
5-fluorouridine:phosphate alpha-D-ribosyltransferase | Ribose 1-phosphate + 5-FU -> 5-Fluorouridine + Phosphate | cytosol | 2.4.2.3 | krd:A3780_25745 | -
ATP:5-fluorouridine 5'-phosphotransferase | 5-Fluorouridine + ATP <-> 5-Fluorouridine monophosphate + ADP + H+ | cytosol | 2.7.1.48 | kor:AWR26_08825 or ial:IALB_0134 | -
5,6-dihydro-5-fluorouracil amidohydrolase | 5-Fluorodihydrouracil + H2O <-> 2-Fluoro-3-ureidopropionic acid + H+ | cytosol | 3.5.2.2 | krd:A3780_05805 | -

Genes: kor:AWR26_20845, dau:Daud_2046, kor:AWR26_08515, kor:AWR26_11700, cbla:CBLAS_0458, enr:H650_08330, krd:A3780_02265, kor:AWR26_08825, ial:IALB_0134, krd:A3780_13165, krd:A3780_17080, mavi:RC58_16695, krd:A3780_25745, krd:A3780_05805

Subsystem: Drug metabolism - other enzymes